Protein homeostasis > ubiquitin-proteasome system > N-degron pathways > Pro/N-degron pathway
Vaccinium macrocarpon, MapMan bin assignment (PLAZA 5.0)

Identifier: 19.2.1.3
Parent bin: Protein homeostasis > ubiquitin-proteasome system > N-degron pathways
Child terms with annotated genes: Protein homeostasis > ubiquitin-proteasome system > N-degron pathways > Pro/N-degron pathway > GID ubiquitination complex (11)

Protein homeostasis > ubiquitin-proteasome system > N-degron pathways > Pro/N-degron pathway > GID ubiquitination complex (11):
vmacro14786 vmacro12471 vmacro20179 vmacro20922 vmacro09573 vmacro15881 vmacro13263 vmacro12470 vmacro05809 vmacro16030 vmacro12717
